MapMan bin: RNA processing > pre-mRNA splicing > U12-type-intron-specific minor spliceosome > U11/U12 small nuclear ribonucleoprotein particle (snRNP)
Species: Spirodela polyrhiza
Database: MapMan bin assignment (PLAZA 5.0)
Identifier: 16.2.4.2
Parent bin: RNA processing > pre-mRNA splicing > U12-type-intron-specific minor spliceosome
Child terms with annotated genes: RNA processing > pre-mRNA splicing > U12-type-intron-specific minor spliceosome > U11/U12 small nuclear ribonucleoprotein particle (snRNP) > protein factor (U11/U12-20K) (1); RNA processing > pre-mRNA splicing > U12-type-intron-specific minor spliceosome > U11/U12 small nuclear ribonucleoprotein particle (snRNP) > protein factor (U11/U12-25K) (1); RNA processing > pre-mRNA splicing > U12-type-intron-specific minor spliceosome > U11/U12 small nuclear ribonucleoprotein particle (snRNP) > RNA chaperone (U11/U12-31K) (1); RNA processing > pre-mRNA splicing > U12-type-intron-specific minor spliceosome > U11/U12 small nuclear ribonucleoprotein particle (snRNP) > protein factor (U11/U12-65K) (1)

RNA processing > pre-mRNA splicing > U12-type-intron-specific minor spliceosome > U11/U12 small nuclear ribonucleoprotein particle (snRNP) > protein factor (U11/U12-20K) (1):
Spipo27G0011400

RNA processing > pre-mRNA splicing > U12-type-intron-specific minor spliceosome > U11/U12 small nuclear ribonucleoprotein particle (snRNP) > protein factor (U11/U12-25K) (1):
Spipo8G0030300

RNA processing > pre-mRNA splicing > U12-type-intron-specific minor spliceosome > U11/U12 small nuclear ribonucleoprotein particle (snRNP) > RNA chaperone (U11/U12-31K) (1):
Spipo11G0055000

RNA processing > pre-mRNA splicing > U12-type-intron-specific minor spliceosome > U11/U12 small nuclear ribonucleoprotein particle (snRNP) > protein factor (U11/U12-65K) (1):
Spipo13G0041100
